Tetrahydrofolate biosynthesis in Adlercreutzia hattorii

Class: Cofactor biosynthesis. Proteins placed by automatic annotation (unreviewed entries).

Sub-pathway: 7,8-dihydrofolate from 2-amino-4-hydroxy-6-hydroxymethyl-7,8-dihydropteridine diphosphate and 4-aminobenzoate
Step 1 of 2: dihydropteroate synthase (EC 2.5.1.15); 2-amino-4-hydroxy-6-hydroxymethyldihydropteridine diphosphokinase (EC 2.7.6.3). Genes: ADCFC_06040 (A0A6F8SKW4)
  (7,8-dihydropterin-6-yl)methyl diphosphate + 4-aminobenzoate = 7,8-dihydropteroate + diphosphate [RHEA:19949]
  6-hydroxymethyl-7,8-dihydropterin + ATP = (7,8-dihydropterin-6-yl)methyl diphosphate + AMP + H(+) [RHEA:11412]
